LPS lipid A biosynthesis in Luteimonas gilva

Class: Bacterial outer membrane biogenesis. Proteins placed by automatic annotation (unreviewed entries).

Member: glucosamine-1-phosphate N-acetyltransferase (EC 2.3.1.157); UDP-N-acetylglucosamine diphosphorylase (EC 2.7.7.23). Genes: glmU (FCE95_10680, A0A4U5JVV7)
  alpha-D-glucosamine 1-phosphate + acetyl-CoA = N-acetyl-alpha-D-glucosamine 1-phosphate + CoA + H(+) [RHEA:13725]
  N-acetyl-alpha-D-glucosamine 1-phosphate + UTP + H(+) = UDP-N-acetyl-alpha-D-glucosamine + diphosphate [RHEA:13509]
Member: UDP-3-O-(3-hydroxymyristoyl)glucosamine N-acyltransferase (EC 2.3.1.191). Genes: lpxD (FCE95_00370, A0A4U5JUV6)
  a UDP-3-O-[(3R)-3-hydroxyacyl]-alpha-D-glucosamine + a (3R)-hydroxyacyl-[ACP] = a UDP-2-N,3-O-bis[(3R)-3-hydroxyacyl]-alpha-D-glucosamine + holo-[ACP] + H(+) [RHEA:53836]
Member: lipid-A-disaccharide synthase (EC 2.4.1.182). Genes: lpxB (FCE95_00355, A0A4U5JSQ9)
  a lipid X + a UDP-2-N,3-O-bis[(3R)-3-hydroxyacyl]-alpha-D-glucosamine = a lipid A disaccharide + UDP + H(+) [RHEA:67828]
